A KEGG organism pathway
Organism: Leptolyngbya boryana (Prokaryotes > Bacteria > Cyanobacteriota > Leptolyngbya)
Genes are placed on KEGG's reference pathway by orthology. The organism may not use every step.

Reaction sequence 1:
(1) GTP => Formamidopyrimidine nucleoside triphosphate. GTP + H2O <=> Formamidopyrimidine nucleoside triphosphate (R00428, EC 3.5.4.16). Catalysed by GTP cyclohydrolase IA: LBWT_14340, LBWT_14600, LBWT_56440.
(2) Formamidopyrimidine nucleoside triphosphate => 2,5-Diaminopyrimidine nucleoside triphosphate. Formamidopyrimidine nucleoside triphosphate + H2O <=> 2,5-Diaminopyrimidine nucleoside triphosphate + Formate (R05046, EC 3.5.4.16). Catalysed by GTP cyclohydrolase IA: LBWT_14340, LBWT_14600, LBWT_56440.
(3) 2,5-Diaminopyrimidine nucleoside triphosphate <=> 2,5-Diamino-6-(5'-triphosphoryl-3',4'-trihydroxy-2'-oxopentyl)-amino-4-oxopyrimidine (R05048, EC 3.5.4.16). Catalysed by GTP cyclohydrolase IA: LBWT_14340, LBWT_14600, LBWT_56440.
(4) 2,5-Diamino-6-(5'-triphosphoryl-3',4'-trihydroxy-2'-oxopentyl)-amino-4-oxopyrimidine => 7,8-Dihydroneopterin 3'-triphosphate. 7,8-Dihydroneopterin 3'-triphosphate + H2O <=> 2,5-Diamino-6-(5'-triphosphoryl-3',4'-trihydroxy-2'-oxopentyl)-amino-4-oxopyrimidine (R04639, EC 3.5.4.16). Catalysed by GTP cyclohydrolase IA: LBWT_14340, LBWT_14600, LBWT_56440.
(5) 7,8-Dihydroneopterin 3'-triphosphate => 6-Carboxy-5,6,7,8-tetrahydropterin. 7,8-Dihydroneopterin 3'-triphosphate + H2O <=> 6-Carboxy-5,6,7,8-tetrahydropterin + Acetaldehyde + Triphosphate (R09959, EC 4.1.2.50). Catalysed by 6-pyruvoyltetrahydropterin/6-carboxytetrahydropterin synthase: LBWT_10290, LBWT_19440.
(6) 6-Carboxy-5,6,7,8-tetrahydropterin => 7-Carboxy-7-carbaguanine. 6-Carboxy-5,6,7,8-tetrahydropterin <=> 7-Carboxy-7-carbaguanine + Ammonia (R10002, EC 4.3.99.3). Catalysed by 7-carboxy-7-deazaguanine synthase: LBWT_10280.
(7) 7-Carboxy-7-carbaguanine => 7-Cyano-7-carbaguanine. 2 ATP + Ammonia + 7-Carboxy-7-carbaguanine <=> 2 AMP + 2 Diphosphate + 7-Cyano-7-carbaguanine (R09978, EC 6.3.4.20). Catalysed by 7-cyano-7-deazaguanine synthase: LBWT_9080.
(8) 7-Cyano-7-carbaguanine => 7-Aminomethyl-7-carbaguanine. 7-Aminomethyl-7-carbaguanine + 2 NADP+ <=> 7-Cyano-7-carbaguanine + 2 NADPH + 2 H+ (R07605, EC 1.7.1.13). Catalysed by 7-cyano-7-deazaguanine reductase: LBWT_34020.

Reaction sequence 2 (genes listed for only part of it):
(1) GTP => Formamidopyrimidine nucleoside triphosphate. Reaction R00428 (LBWT_14340, LBWT_14600, LBWT_56440), as in step 1 of reaction sequence 1.
(2) Formamidopyrimidine nucleoside triphosphate => 2,5-Diaminopyrimidine nucleoside triphosphate. Reaction R05046 (LBWT_14340, LBWT_14600, LBWT_56440), as in step 2 of reaction sequence 1.
(3) 2,5-Diaminopyrimidine nucleoside triphosphate => 2,5-Diamino-6-(5'-triphosphoryl-3',4'-trihydroxy-2'-oxopentyl)-amino-4-oxopyrimidine. Reaction R05048 (LBWT_14340, LBWT_14600, LBWT_56440), as in step 3 of reaction sequence 1.
(4) 2,5-Diamino-6-(5'-triphosphoryl-3',4'-trihydroxy-2'-oxopentyl)-amino-4-oxopyrimidine => 7,8-Dihydroneopterin 3'-triphosphate. Reaction R04639 (LBWT_14340, LBWT_14600, LBWT_56440), as in step 4 of reaction sequence 1.
(5) 7,8-Dihydroneopterin 3'-triphosphate => Dihydroneopterin phosphate. Reaction R04638. No gene is listed for this step.
(6) Dihydroneopterin phosphate => 7,8-Dihydroneopterin. Reaction R04621. No gene is listed for this step.
(7) 7,8-Dihydroneopterin => 6-(Hydroxymethyl)-7,8-dihydropterin. 7,8-Dihydroneopterin <=> Glycolaldehyde + 6-(Hydroxymethyl)-7,8-dihydropterin (R03504, EC 4.1.2.25). Catalysed by 7,8-dihydroneopterin aldolase/epimerase/oxygenase: LBWT_53540.
(8) 6-(Hydroxymethyl)-7,8-dihydropterin => 6-Hydroxymethyl-7,8-dihydropterin diphosphate. ATP + 6-(Hydroxymethyl)-7,8-dihydropterin <=> AMP + 6-Hydroxymethyl-7,8-dihydropterin diphosphate (R03503, EC 2.7.6.3). Catalysed by 2-amino-4-hydroxy-6-hydroxymethyldihydropteridine diphosphokinase: LBWT_17390.
(9) From the product of step 7: 6-(Hydroxymethyl)-7,8-dihydropterin => Dihydropteroate. 6-(Hydroxymethyl)-7,8-dihydropterin + 4-Aminobenzoate <=> Dihydropteroate + H2O (R03066, EC 2.5.1.15). Catalysed by dihydropteroate synthase: LBWT_37760.
(10) From the product of step 8: 6-Hydroxymethyl-7,8-dihydropterin diphosphate => Dihydropteroate. 6-Hydroxymethyl-7,8-dihydropterin diphosphate + 4-Aminobenzoate <=> Diphosphate + Dihydropteroate (R03067, EC 2.5.1.15). Catalysed by dihydropteroate synthase: LBWT_37760.
(11) Dihydropteroate => Dihydrofolate. ATP + Dihydropteroate + L-Glutamate <=> ADP + Orthophosphate + Dihydrofolate (R02237, EC 6.3.2.12, 6.3.2.17). Catalysed by dihydrofolate synthase / folylpolyglutamate synthase: LBWT_6630.
(12) Dihydrofolate <=> Tetrahydrofolate. Tetrahydrofolate + NAD+ <=> Dihydrofolate + NADH + H+ (R00936, EC 1.5.1.3). Catalysed by dihydrofolate reductase: LBWT_9050. Alternatively: Tetrahydrofolate + NADP+ <=> Dihydrofolate + NADPH + H+ (R00939, EC 1.5.1.3). Catalysed by dihydrofolate reductase: LBWT_9050.

Reaction sequence 3 (genes listed for only part of it):
(1) GTP => (8S)-3',8-Cyclo-7,8-dihydroguanosine 5'-triphosphate. Reaction R09394. No gene is listed for this step.
(2) (8S)-3',8-Cyclo-7,8-dihydroguanosine 5'-triphosphate => Precursor Z. (8S)-3',8-Cyclo-7,8-dihydroguanosine 5'-triphosphate + H2O <=> Precursor Z + Diphosphate (R11372, EC 4.6.1.17). Catalysed by cyclic pyranopterin monophosphate synthase: LBWT_260.
(3) Precursor Z => Molybdopterin. Precursor Z + 2 Thiocarboxy-[sulfur-carrier protein] <=> Molybdopterin + 2 Sulfur-carrier protein (R09395, EC 2.8.1.12). Catalysed by molybdopterin synthase catalytic subunit: LBWT_26420.
(4) Molybdopterin => Adenylated molybdopterin. ATP + Molybdopterin <=> Diphosphate + Adenylated molybdopterin (R09726, EC 2.7.7.75). Catalysed by molybdopterin adenylyltransferase: LBWT_34140.
(5) Adenylated molybdopterin => Molybdoenzyme molybdenum cofactor. Adenylated molybdopterin + Molybdate <=> Molybdoenzyme molybdenum cofactor + AMP + H2O (R09735, EC 2.10.1.1). Catalysed by molybdopterin molybdotransferase: LBWT_37930.

Further reactions:
GTP => 2,5-Diamino-6-(5-phospho-D-ribosylamino)pyrimidin-4(3H)-one. GTP + 4 H2O <=> Formate + 2,5-Diamino-6-(5-phospho-D-ribosylamino)pyrimidin-4(3H)-one + 2 Orthophosphate (R00425, EC 3.5.4.25). Catalysed by 3,4-dihydroxy 2-butanone 4-phosphate synthase / GTP cyclohydrolase II: LBWT_23940.
7,8-Dihydroneopterin 3'-triphosphate => 6-Pyruvoyltetrahydropterin. 7,8-Dihydroneopterin 3'-triphosphate <=> 6-Pyruvoyltetrahydropterin + Triphosphate (R04286, EC 4.2.3.12). Catalysed by 6-pyruvoyltetrahydropterin/6-carboxytetrahydropterin synthase: LBWT_10290, LBWT_19440.
7,8-Dihydroneopterin => 7,8-Dihydroxanthopterin. 7,8-Dihydroneopterin + Oxygen <=> 7,8-Dihydroxanthopterin + Formate + Glycolaldehyde (R11037, EC 1.13.11.81). Catalysed by 7,8-dihydroneopterin aldolase/epimerase/oxygenase: LBWT_53540.
7,8-Dihydroneopterin <=> 7,8-Dihydromonapterin (R11073, EC 5.1.99.8). Catalysed by 7,8-dihydroneopterin aldolase/epimerase/oxygenase: LBWT_53540.
Dihydrofolate <=> Folate. Dihydrofolate + NAD+ <=> Folate + NADH + H+ (R02235, EC 1.5.1.3). Catalysed by dihydrofolate reductase: LBWT_9050.
Folate => Tetrahydrofolate. Tetrahydrofolate + 2 NAD+ <=> Folate + 2 NADH + 2 H+ (R00937, EC 1.5.1.3). Catalysed by dihydrofolate reductase: LBWT_9050.
Tetrahydrofolate <=> THF-L-glutamate. ATP + Tetrahydrofolate + L-Glutamate <=> ADP + Orthophosphate + THF-L-glutamate (R00942, EC 6.3.2.17). Catalysed by dihydrofolate synthase / folylpolyglutamate synthase: LBWT_6630.
Folate => Tetrahydrofolate. Tetrahydrofolate + 2 NADP+ <=> Folate + 2 NADPH + 2 H+ (R00940, EC 1.5.1.3). Catalysed by dihydrofolate reductase: LBWT_9050.
Dihydrofolate <=> Folate. Dihydrofolate + NADP+ <=> Folate + NADPH + H+ (R02236, EC 1.5.1.3). Catalysed by dihydrofolate reductase: LBWT_9050.
4a-Hydroxytetrahydrobiopterin => Dihydrobiopterin. 4a-Hydroxytetrahydrobiopterin <=> Dihydrobiopterin + H2O (R04734, EC 4.2.1.96). Catalysed by 4a-hydroxytetrahydrobiopterin dehydratase: LBWT_2050.
7,8-Dihydrobiopterin => Tetrahydrobiopterin. Tetrahydrobiopterin + NADP+ <=> 7,8-Dihydrobiopterin + NADPH + H+ (R11765, EC 1.5.1.3). Catalysed by dihydrofolate reductase: LBWT_9050.
Chorismate => 4-Amino-4-deoxychorismate. Chorismate + L-Glutamine <=> 4-Amino-4-deoxychorismate + L-Glutamate (R01716, EC 2.6.1.85). Catalysed by para-aminobenzoate synthetase component I: LBWT_10080.
4-Amino-4-deoxychorismate => 4-Aminobenzoate. 4-Amino-4-deoxychorismate <=> 4-Aminobenzoate + Pyruvate (R05553, EC 4.1.3.38). Catalysed by 4-amino-4-deoxychorismate lyase: LBWT_2470.
THF-polyglutamate <=> THF-polyglutamate. ATP + THF-polyglutamate(n) + L-Glutamate <=> ADP + Orthophosphate + THF-polyglutamate(n+1) (R04241, EC 6.3.2.17). Catalysed by dihydrofolate synthase / folylpolyglutamate synthase: LBWT_6630.

Other genes on the map:
LBWT_16540: molybdenum cofactor biosynthesis protein
LBWT_57670: molybdopterin-guanine dinucleotide biosynthesis protein

The pathway described above: Folate biosynthesis - Leptolyngbya boryana
KEGG pathway lbo00790
Class: Metabolism > Metabolism of cofactors and vitamins

Modules complete in this genome:
PreQ1 biosynthesis, GTP => 7-Aminomethyl-7-deazaguanine (M00988)
